L-cysteine biosynthesis in Porcincola intestinalis

Class: Amino-acid biosynthesis. Proteins placed by automatic annotation (unreviewed entries).

Sub-pathway: L-cysteine from L-serine
Step 2 of 2: cysteine synthase (EC 2.5.1.47). Genes: cysK (FYJ35_10925, A0A6L5X7Z4)
  O-acetyl-L-serine + hydrogen sulfide = L-cysteine + acetate [RHEA:14829]
